# Photosynthesis > calvin cycle > transketolase

Organism: Chondrus crispus
Source: MapMan bin assignment (Mercator4 X4, Ensembl Plants 39)

Genes assigned to this bin (1):
- CHC_T00009390001 (transketolase)

Identifier: 1.2.7
Parent bin: Photosynthesis > calvin cycle
